Organism: Arabidopsis thaliana
Source: MapMan bin assignment (PLAZA 5.0)

Genes assigned to this bin (1):
- AGD2

MapMan bin: Amino acid metabolism > biosynthesis > aspartate family > aspartate-derived amino acids > lysine > LL-diaminopimelate aminotransferase
Identifier: 4.1.2.2.3.3
Parent bin: Amino acid metabolism > biosynthesis > aspartate family > aspartate-derived amino acids > lysine
